MapMan bin: Photosynthesis > photophosphorylation > cytochrome b6/f complex > apocytochrome b component PetB
Species: Solanum lycopersicum
Database: MapMan bin assignment (MapMan store resource 539)
Identifier: 1.1.2.2
Parent bin: Photosynthesis > photophosphorylation > cytochrome b6/f complex

Genes assigned to this bin (2):
- petB (cytochrome b6)
- Solyc00g500027
